One subsystem of Hypericibacter-adhaerens (paromita98/RECONSTRUCTION-OF-GENOME-SCALE-METABOLIC-MODEL), a genome-scale metabolic model of Hypericibacter adhaerens: 5 reactions and 33 genes.

1. (S)-malate:NAD+ oxidoreductase (decarboxylating), EC 1.1.1.38
   NAD + L-Malate => CO2 + Pyruvate + NADH  (cytosol)
   Genes: NZ_CP042582_1_2116202_2117374 or NZ_CP042582_1_4633304_4632132 or NZ_CP042582_1_5497379_5498635
   KEGG R00214; MetaNetX MNXR101446

2. oxaloacetate carboxy-lyase (pyruvate-forming), EC 1.1.1.40
   H+ + Oxaloacetate => CO2 + Pyruvate  (cytosol)
   Genes: NZ_CP042582_1_2116166_2117368 or NZ_CP042582_1_4633304_4632132 or NZ_CP042582_1_5497400_5498599
   KEGG R00217; MetaNetX MNXR102097

3. Acetaldehyde:NADP+ oxidoreductase, EC 1.2.1.4
   H2O + NADP + Acetaldehyde => 2 H+ + NADPH + Acetate  (cytosol)
   Genes: NZ_CP042582_1_1453657_1452206 or NZ_CP042582_1_1991479_1992948 or NZ_CP042582_1_2425901_2427379 or NZ_CP042582_1_2951513_2950020 or NZ_CP042582_1_2965782_2967065 or NZ_CP042582_1_3361473_3360076 or NZ_CP042582_1_4032050_4030602 or NZ_CP042582_1_4076537_4075089 or NZ_CP042582_1_5062101_5063570 or NZ_CP042582_1_5118414_5119880 or NZ_CP042582_1_5321985_5320555 or NZ_CP042582_1_5355824_5357293 or NZ_CP042582_1_714581_713151 or NZ_CP042582_1_722218_720725 or NZ_CP042582_1_957101_958552
   KEGG R00711; MetaNetX MNXR95750

4. Carnitine:NAD+ 3-oxidoreductase, EC 1.1.1.108
   NAD + Carnitine <=> H+ + NADH + 3-Dehydrocarnitine  (cytosol)
   Genes: NZ_CP042582_1_2272709_2273656 or NZ_CP042582_1_2807996_2808862
   KEGG R02395; MetaNetX MNXR107485

5. 6-Oxohexanoate:NADP oxidoreductase, EC 1.2.1.4
   H2O + NADP + 6-Oxohexanoate <=> 2 H+ + NADPH + Adipate  (cytosol)
   Genes: NZ_CP042582_1_1089417_1090826 or NZ_CP042582_1_1793928_1795355 or NZ_CP042582_1_1991488_1992942 or NZ_CP042582_1_2425901_2427379 or NZ_CP042582_1_2951513_2950020 or NZ_CP042582_1_2965620_2967080 or NZ_CP042582_1_3361461_3360064 or NZ_CP042582_1_4032050_4030602 or NZ_CP042582_1_4076537_4075089 or NZ_CP042582_1_4664108_4662582 or NZ_CP042582_1_5062149_5063594 or NZ_CP042582_1_5118402_5119871 or NZ_CP042582_1_5321976_5320555 or NZ_CP042582_1_5355824_5357293 or NZ_CP042582_1_714581_713151 or NZ_CP042582_1_716222_714810 or NZ_CP042582_1_722218_720725 or NZ_CP042582_1_957143_958567
   KEGG R05099; MetaNetX MNXR109317

Subsystem: L-carnitine degradation III